Organism: Utricularia gibba
Source: MapMan bin assignment (PLAZA 5.0)

Component (1):
unitig_749.g13512

Component (2):
unitig_27.g25246 unitig_27.g25247

MapMan bin: Cell cycle organisation > mitosis and meiosis > meiotic recombination > DNA strand exchange > HOP2-MND1 presynaptic filament stabilization complex
Identifier: 13.3.5.4.5
Parent bin: Cell cycle organisation > mitosis and meiosis > meiotic recombination > DNA strand exchange
Child terms with annotated genes: Cell cycle organisation > mitosis and meiosis > meiotic recombination > DNA strand exchange > HOP2-MND1 presynaptic filament stabilization complex > component MND1 (1); Cell cycle organisation > mitosis and meiosis > meiotic recombination > DNA strand exchange > HOP2-MND1 presynaptic filament stabilization complex > component HOP2 (2)
